Organism: Catenulispora acidiphila DSM 44928, genome GCF_000024025.1 (Actinomycetota); 5 of 8 orthologous groups of one pathway present.

- PdxB, 4-phosphoerythronate dehydrogenase (COG1052; EC 1.1.1.290): CACI_RS26150 (WP_015793874.1, 317 aa), CACI_RS28705 (WP_015794381.1, 328 aa)
  4-phospho-D-erythronate + NAD(+) = (R)-3-hydroxy-2-oxo-4-phosphooxybutanoate + NADH + H(+)
- dxs, Deoxyxylulose-5-phosphate synthase (COG1154; EC 2.2.1.7): CACI_RS08925 (WP_012786005.1, 669 aa), CACI_RS31780 (WP_015794998.1, 685 aa)
  D-glyceraldehyde 3-phosphate + pyruvate + H(+) = 1-deoxy-D-xylulose 5-phosphate + CO2
- pdxH, Pyridoxine/pyridoxamine 5'-phosphate oxidase (COG0259; EC 1.4.3.5): CACI_RS43435 (WP_143765644.1, 218 aa)
  (1) pyridoxamine 5'-phosphate + O2 + H2O = pyridoxal 5'-phosphate + H2O2 + NH4(+). (2) pyridoxine 5'-phosphate + O2 = pyridoxal 5'-phosphate + H2O2
- SNZ1, Pyridoxal 5'-phosphate synthase subunit PdxS (COG0214; EC 4.3.3.6): CACI_RS11700 (WP_263053484.1, 301 aa)
  aldehydo-D-ribose 5-phosphate + D-glyceraldehyde 3-phosphate + L-glutamine = pyridoxal 5'-phosphate + L-glutamate + phosphate + 3 H2O + H(+)
- SNZ2, Pyridoxal 5'-phosphate synthase subunit PdxT (glutamine amidotransferase) (COG0311; EC 4.3.3.6): CACI_RS11705 (WP_012786561.1, 204 aa)
  aldehydo-D-ribose 5-phosphate + D-glyceraldehyde 3-phosphate + L-glutamine = pyridoxal 5'-phosphate + L-glutamate + phosphate + 3 H2O + H(+)
Not found in this genome: pdxA (COG1995), pdxJ (COG0854), pdxK (COG2240)

Pathway or system: Pyridoxal phosphate biosynthesis.
